Fatty acid biosynthesis in Bacillus cytotoxicus NVH 391-98

Class: Lipid metabolism. Proteins placed by automatic annotation (unreviewed entries).

Member: beta-ketoacyl-[acyl-carrier-protein] synthase III (EC 2.3.1.180); branched-chain beta-ketoacyl-[acyl-carrier-protein] synthase (EC 2.3.1.300). Genes: fabH (Bcer98_0890, A7GM67)
  malonyl-[ACP] + acetyl-CoA + H(+) = 3-oxobutanoyl-[ACP] + CO2 + CoA [RHEA:12080]
  2-methylpropanoyl-CoA + malonyl-[ACP] + H(+) = 4-methyl-3-oxopentanoyl-[ACP] + CO2 + CoA [RHEA:42268]
  butanoyl-CoA + malonyl-[ACP] + H(+) = 3-oxohexanoyl-[ACP] + CO2 + CoA [RHEA:42248]
  hexanoyl-CoA + malonyl-[ACP] + H(+) = 3-oxooctanoyl-[ACP] + CO2 + CoA [RHEA:42256]
  3-methylbutanoyl-CoA + malonyl-[ACP] + H(+) = 5-methyl-3-oxohexanoyl-[ACP] + CO2 + CoA [RHEA:42272]
  propanoyl-CoA + malonyl-[ACP] + H(+) = 3-oxopentanoyl-[ACP] + CO2 + CoA [RHEA:42244]
  (2S)-2-methylbutanoyl-CoA + malonyl-[ACP] + H(+) = (4S)-4-methyl-3-oxohexanoyl-[ACP] + CO2 + CoA [RHEA:42276]
  pentanoyl-CoA + malonyl-[ACP] + H(+) = 3-oxoheptanoyl-[ACP] + CO2 + CoA [RHEA:42252]
  heptanoyl-CoA + malonyl-[ACP] + H(+) = 3-oxononanoyl-[ACP] + CO2 + CoA [RHEA:42260]
Member: beta-ketoacyl-[acyl-carrier-protein] synthase III (EC 2.3.1.180); branched-chain beta-ketoacyl-[acyl-carrier-protein] synthase (EC 2.3.1.300). Genes: fabH (Bcer98_2187, A7GQN0)
  malonyl-[ACP] + acetyl-CoA + H(+) = 3-oxobutanoyl-[ACP] + CO2 + CoA [RHEA:12080]
  2-methylpropanoyl-CoA + malonyl-[ACP] + H(+) = 4-methyl-3-oxopentanoyl-[ACP] + CO2 + CoA [RHEA:42268]
  butanoyl-CoA + malonyl-[ACP] + H(+) = 3-oxohexanoyl-[ACP] + CO2 + CoA [RHEA:42248]
  3-methylbutanoyl-CoA + malonyl-[ACP] + H(+) = 5-methyl-3-oxohexanoyl-[ACP] + CO2 + CoA [RHEA:42272]
  hexanoyl-CoA + malonyl-[ACP] + H(+) = 3-oxooctanoyl-[ACP] + CO2 + CoA [RHEA:42256]
  propanoyl-CoA + malonyl-[ACP] + H(+) = 3-oxopentanoyl-[ACP] + CO2 + CoA [RHEA:42244]
  (2S)-2-methylbutanoyl-CoA + malonyl-[ACP] + H(+) = (4S)-4-methyl-3-oxohexanoyl-[ACP] + CO2 + CoA [RHEA:42276]
  pentanoyl-CoA + malonyl-[ACP] + H(+) = 3-oxoheptanoyl-[ACP] + CO2 + CoA [RHEA:42252]
  heptanoyl-CoA + malonyl-[ACP] + H(+) = 3-oxononanoyl-[ACP] + CO2 + CoA [RHEA:42260]
Member: beta-ketoacyl-[acyl-carrier-protein] synthase III (EC 2.3.1.180); branched-chain beta-ketoacyl-[acyl-carrier-protein] synthase (EC 2.3.1.300). Genes: fabH (Bcer98_1823, A7GPQ9)
  malonyl-[ACP] + acetyl-CoA + H(+) = 3-oxobutanoyl-[ACP] + CO2 + CoA [RHEA:12080]
  2-methylpropanoyl-CoA + malonyl-[ACP] + H(+) = 4-methyl-3-oxopentanoyl-[ACP] + CO2 + CoA [RHEA:42268]
  butanoyl-CoA + malonyl-[ACP] + H(+) = 3-oxohexanoyl-[ACP] + CO2 + CoA [RHEA:42248]
  3-methylbutanoyl-CoA + malonyl-[ACP] + H(+) = 5-methyl-3-oxohexanoyl-[ACP] + CO2 + CoA [RHEA:42272]
  hexanoyl-CoA + malonyl-[ACP] + H(+) = 3-oxooctanoyl-[ACP] + CO2 + CoA [RHEA:42256]
  propanoyl-CoA + malonyl-[ACP] + H(+) = 3-oxopentanoyl-[ACP] + CO2 + CoA [RHEA:42244]
  (2S)-2-methylbutanoyl-CoA + malonyl-[ACP] + H(+) = (4S)-4-methyl-3-oxohexanoyl-[ACP] + CO2 + CoA [RHEA:42276]
  heptanoyl-CoA + malonyl-[ACP] + H(+) = 3-oxononanoyl-[ACP] + CO2 + CoA [RHEA:42260]
  pentanoyl-CoA + malonyl-[ACP] + H(+) = 3-oxoheptanoyl-[ACP] + CO2 + CoA [RHEA:42252]
Member: 3-oxoacyl-[acyl-carrier-protein] reductase (EC 1.1.1.100). Genes: Bcer98_2503 (A7GRI1)
  a (3R)-hydroxyacyl-[ACP] + NADP(+) = a 3-oxoacyl-[ACP] + NADPH + H(+) [RHEA:17397]
Member: beta-ketoacyl-[acyl-carrier-protein] synthase I (EC 2.3.1.41); beta-ketoacyl-[acyl-carrier-protein] synthase II (EC 2.3.1.179). Genes: Bcer98_0891 (A7GM68)
  a fatty acyl-[ACP] + malonyl-[ACP] + H(+) = a 3-oxoacyl-[ACP] + holo-[ACP] + CO2 [RHEA:22836]
  (9Z)-hexadecenoyl-[ACP] + malonyl-[ACP] + H(+) = 3-oxo-(11Z)-octadecenoyl-[ACP] + holo-[ACP] + CO2 [RHEA:55040]
Other members. Genes: Bcer98_2878 (A7GSK3)
